One subsystem of EMBL GEMs Actinomadura rifamycini DSM 43936, a genome-scale metabolic model of Actinomadura rifamycini DSM 43936: 3 reactions and 4 genes.
The model file names no subsystems; reactions are grouped by the subsystem or pathway that their identifiers have in BiGG, VMH, KEGG or MetaCyc, so a group may be only a fragment of its pathway.

1. FMN reductase  NADPH dependent
   FMN + H+ + NADPH -> NADP+ + Flavin mononucleotide reduced  (cytosol)

2. NADH dehydrogenase  Menaquinone 7  no proton
   H+ + NADH + Menaquinone 7 -> NAD+ + Menaquinol 7  (cytosol)
   Genes: WP_034516280.1 or WP_034517675.1

3. Nitrate reductase
   2 H+ [cytosol] + Nitrate [cytosol] + Menaquinol 7 [cytosol] -> H2O [cytosol] + Nitrite [cytosol] + 2 H+ [extracellular space] + Menaquinone 7 [cytosol]
   Genes: WP_034517248.1 and WP_034517327.1

Subsystem: Membrane bioenergetics